A KEGG organism pathway
Organism: Naasia aerilata (Prokaryotes > Bacteria > Actinomycetota > Naasia)
Derived from the reference map by orthology, which does not show that the pathway is active here.
Only part of this genome's gene assignments is listed here.

## Reaction sequence 1 (genes listed for only part of it)
(1) L-Glutamate => 4-Aminobutanoate. Reaction R00261.
(2) 4-Aminobutanoate <=> Succinate semialdehyde. 4-Aminobutanoate + 2-Oxoglutarate <=> Succinate semialdehyde + L-Glutamate (R01648, EC 2.6.1.19). Catalysed by 4-aminobutyrate aminotransferase / (S)-3-amino-2-methylpropionate transaminase / 5-aminovalerate transaminase: GCM126_00770, GCM126_04180.
(3) Succinate semialdehyde => Succinate. Succinate semialdehyde + NAD+ + H2O <=> Succinate + NADH + H+ (R00713, EC 1.2.1.16). Catalysed by succinate-semialdehyde dehydrogenase / glutarate-semialdehyde dehydrogenase: GCM126_04330, gabD1 (GCM126_11860), GCM126_34010. Alternatively: Succinate semialdehyde + NADP+ + H2O <=> Succinate + NADPH + H+ (R00714, EC 1.2.1.16, 1.2.1.79). Catalysed by succinate-semialdehyde dehydrogenase / glutarate-semialdehyde dehydrogenase: GCM126_04330, gabD1, GCM126_34010.

## Further reactions
* L-Glutamine => Ammonia + L-Glutamate. L-Glutamine + H2O <=> L-Glutamate + Ammonia (R00256, EC 3.5.1.2, 6.3.5.5). Catalysed by carbamoyl-phosphate synthase small subunit: carA (GCM126_28830); phosphoribosylformylglycinamidine synthase subunit PurQ / glutaminase: purQ (GCM126_11690).
* L-Glutamine => Carbamoyl phosphate. 2 ATP + L-Glutamine + HCO3- + H2O <=> 2 ADP + Orthophosphate + L-Glutamate + Carbamoyl phosphate (R00575, EC 6.3.5.5). Catalysed by carbamoyl-phosphate synthase small subunit: carA.
* L-Glutamine => 5-Phosphoribosylamine. 5-Phosphoribosylamine + Diphosphate + L-Glutamate <=> L-Glutamine + 5-Phospho-alpha-D-ribose 1-diphosphate + H2O (R01072, EC 2.4.2.14). Catalysed by amidophosphoribosyltransferase: purF (GCM126_11560).
* L-Aspartate => Fumarate. L-Aspartate <=> Fumarate + Ammonia (R00490, EC 4.3.1.1). Catalysed by aspartate ammonia-lyase: aspA (GCM126_35680).
* L-Aspartate => N6-(1,2-Dicarboxyethyl)-AMP. GTP + IMP + L-Aspartate <=> GDP + Orthophosphate + N6-(1,2-Dicarboxyethyl)-AMP (R01135, EC 6.3.4.4). Catalysed by adenylosuccinate synthase: purA (GCM126_11770).
* L-Aspartate => N-Carbamoyl-L-aspartate. Carbamoyl phosphate + L-Aspartate <=> Orthophosphate + N-Carbamoyl-L-aspartate (R01397, EC 2.1.3.2). Catalysed by aspartate carbamoyltransferase catalytic subunit: GCM126_28790.
* L-Aspartate => N-(L-Arginino)succinate. ATP + L-Citrulline + L-Aspartate <=> AMP + Diphosphate + N-(L-Arginino)succinate (R01954, EC 6.3.4.5). Catalysed by argininosuccinate synthase: argG (GCM126_32190).
* N-(L-Arginino)succinate => Fumarate. N-(L-Arginino)succinate <=> Fumarate + L-Arginine (R01086, EC 4.3.2.1). Catalysed by argininosuccinate lyase: argH (GCM126_34600).

The pathway described above: Alanine, aspartate and glutamate metabolism - Naasia aerilata
KEGG pathway naei00250
Class: Metabolism > Amino acid metabolism
